Organism: Aquabacterium lacunae. Proteins placed by automatic annotation (unreviewed entries).

Member: phosphogluconate dehydratase (EC 4.2.1.12). Genes: edd (EYS42_11950, A0A4Q9H3U2)
  6-phospho-D-gluconate = 2-dehydro-3-deoxy-6-phospho-D-gluconate + H2O [RHEA:17277]

Pathway: Entner-Doudoroff pathway (carbohydrate metabolism) in Aquabacterium lacunae.
